L-ascorbate biosynthesis I (L-galactose pathway)

Organism: Corchorus capsularis
Source: CcapsularisCyc enzyme list, placed on PMN pathways by enzyme name (computationally predicted pathway/genome database)

Reactions in order:
1. β-D-fructofuranose 6-phosphate <=> D-mannopyranose 6-phosphate (EC 5.3.1.8; MANNPISOM-RXN)
   enzyme: mannose-6-phosphate isomerase, encoded by CCACVL1_13116
2. D-mannopyranose 6-phosphate => α-D-mannose 1-phosphate (EC 5.4.2.8; PHOSMANMUT-RXN)
   enzyme: phosphomannomutase, encoded by CCACVL1_14171, CCACVL1_06990, CCACVL1_03717, CCACVL1_23991
3. H+ + α-D-mannose 1-phosphate + GTP => GDP-α-D-mannose + diphosphate (EC 2.7.7.13; 2.7.7.13-RXN)
   enzyme: mannose-1-phosphate guanylyltransferase, encoded by CCACVL1_25084, CCACVL1_14968, CCACVL1_21171
4. GDP-α-D-mannose <=> GDP-β-L-galactose (EC 5.1.3.18; RXN-1882)
   enzyme: GDP-D-mannose:GDP-L-gulose epimerase, encoded by CCACVL1_27289, CCACVL1_24368, CCACVL1_19026, CCACVL1_08659
5. GDP-β-L-galactose + phosphate => H+ + GDP + β-L-galactose 1-phosphate (EC 2.7.7.69; RXNQT-4141)
   enzyme: GDP-L-galactose phosphorylase, encoded by CCACVL1_11354, CCACVL1_01663, CCACVL1_27211, CCACVL1_27212
6. β-L-galactose 1-phosphate + H2O => L-galactopyranose + phosphate (EC 3.1.3.93; RXNQT-4142)
   enzyme: L-galactose 1-phosphate phosphatase, encoded by CCACVL1_16798, CCACVL1_15291
7. L-galactopyranose + NAD+ => H+ + L-galactono-1,4-lactone + NADH (EC 1.1.1.316; RXN-1884)
   enzyme: L-galactose dehydrogenase, encoded by CCACVL1_16215, CCACVL1_16216
8. 2 oxidized c-type cytochrome + L-galactono-1,4-lactone => L-ascorbate + 2 reduced c-type cytochrome + 3 H+ (EC 1.3.2.3; GALACTONOLACTONE-DEHYDROGENASE-RXN)
   enzyme: L-galactono-1,4-lactone dehydrogenase, encoded by CCACVL1_04495

Genes (21): CCACVL1_13116, CCACVL1_14171, CCACVL1_06990, CCACVL1_03717, CCACVL1_23991, CCACVL1_25084, CCACVL1_14968, CCACVL1_21171, CCACVL1_27289, CCACVL1_24368, CCACVL1_19026, CCACVL1_08659, CCACVL1_11354, CCACVL1_01663, CCACVL1_27211, CCACVL1_27212, CCACVL1_16798, CCACVL1_15291, CCACVL1_16215, CCACVL1_16216, CCACVL1_04495

Identifier: PWY-882
Synonyms: vitamin C biosynthesis; ascorbic acid biosynthesis; L-ascorbic acid biosynthesis I; Smirnoff-Wheeler pathway
Pathway class: Ascorbate Biosynthesis
Evidence in the reference record: computational

Summary (from the reference record of this pathway):
Ascorbate (vitamin C) is an important antioxidant and an enzyme cofactor. Higher plants and higher animals (but not humans) can synthesize ascorbate. Plants provide the major dietary vitamin C source for humans. The plant ascorbate biosynthesis pathways have only been recently proposed. They differ from what was found in mammals. About the different routes of ascorbate biosynthesis in plants: The existence of alternative routes in plants and the contribution of each route to ascorbate biosynthesis in vivo have been under debate. Wheeler et al originally proposed a so called linear L-galactose pathway (depicted here) that will require PMI (phosphomannose isomerase), PMM (phosphomannomutase) and VTC1 (GDP-D-mannose pyrophosphorylase) among the others [PMID 9620799]. The failure of detecting PMI activity in many plants in the past has prompted the search for alternative routes and the subsequent proposal of the L-gulose pathway (see L-ascorbate biosynthesis II (plants, L-gulose pathway)) [PMID 12954627], VTC2 cycle (see VTC2 cycle) [PMID 17485667], and extended VTC2 cycle (see extended VTC2 cycle) [PMID 17950389]. However, the recent detection of PMI activity in Arabidopsis, the lower ascorbate contents observed in a PMI silencing line of tobacco, and conversely the higher ascorbate contents obtained in a PMI over-expressing line, and the lower ascorbate levels in the Arabidopsis VTC1 mutants all argue in favor of the linear L-galactose pathway (reviewed in [PMID 18824398]). Another controversial is on VTC2/VTC5. Two activities of VTC2 have been reported, GDP-L-galactose phosphorylase and GDP-L-galactose: hexose-1-P guanylyltransferase. One study suggested the major activity of VTC2 being the guanylyltransferase activity [PMID 17485667], whereas another study suggested phosphorylase being the major activity of VTC2 [PMID 17462988]. The guanylyltransferase activity is critical for the VTC2 cycle and the extended VTC2 cycle. Nonetheless, both activities lead to the formation of L-galactose-1-P, an intermediate in the L-galactose pathway. Arabidopsis double mutants of VTC2/VTC5 are seedling lethal, which can be rescued by supplementation with L-galactose [PMID 17877701]. It demonstrates that the L-galactose pathway is a critical source of ascorbate, at least in Arabidopsis. The extended VTC2 cycle, includes an extra yet unidentified enzyme in comparison with the VTC2 cycle. The putative GDP-D-mannose 2"-epimerase catalyzes the reversible conversion of GDP-D-glucose to GDP-D-mannose. GDP-D-glucose, that can be formed by VTC2, strongly inhibits the GDP-D-mannose 3",5"-epimerase, another enzyme in the VTC2 cycle. Thus, the conversion of the "toxic" GDP-D-glucose by the extended VTC2 cycle puts the pathway in favor over the original VTC2 cycle (reviewed in [PMID 17950389]). In addition, the extended VTC2 cycle can make direct use of D-glucose-1-P which is derived from photosynthesis. The intermediate GDP-sugars in ascorbate biosynthesis are also substrates for cell wall polysaccharides and protein glycosylation. Regulation of ascorbate biosynthesis: Ascorabte biosynthesis is regulated at multiple levels (reviewed in [PMID 18824398]). Jasmonates, which have been shown to increase ascorbate levels in Arabidopsis, were found to induce expression of several genes in the ascorbate biosynthesis pathway, including VTC1, GME (GDP-D-mannose 3",5"-epimerase), and VTC2/VTC5. In addition, VTC2/VTC5, VTC4 (L-galactose-1-P phosphatase), and L-galactono-1,4-lactone dehydrogenase which catalyzes the last step of the L-galactose pathway, were shown regulated by light. The enzyme activity of GME was found under feedback inhibition. Feedback inhibition of VTC2, not at the enzyme activity level, were indicated at the transcriptional level. Experiments with Arabidopsis cell suspension culture indicate that the rate limiting step in ascorbate biosynthesis occurs between D-mannose and L-galactose [PMID 10517845, 16413588]. GME possibly catalyzes the rate limiting step in this pathway [PMID 16413588].
